Organism: Wenjunlia vitaminophila. Proteins placed by automatic annotation (unreviewed entries).

Member: 6-carboxytetrahydropterin synthase (EC 4.1.2.50). Genes: AQ490_23730 (A0A0T6LS53)
  7,8-dihydroneopterin 3'-triphosphate + H2O = 6-carboxy-5,6,7,8-tetrahydropterin + triphosphate + acetaldehyde + 2 H(+) [RHEA:27966]

Pathway: 7-cyano-7-deazaguanine biosynthesis (purine metabolism) in Wenjunlia vitaminophila.
